CMP-3-deoxy-D-manno-octulosonate biosynthesis in Segatella salivae DSM 15606

Class: Nucleotide-sugar biosynthesis. Proteins placed by automatic annotation (unreviewed entries).

Sub-pathway: CMP-3-deoxy-D-manno-octulosonate from 3-deoxy-D-manno-octulosonate and CTP
Step 1 of 1: 3-deoxy-manno-octulosonate cytidylyltransferase (EC 2.7.7.38). Genes: kdsB (HMPREF9420_0071, E6MKQ4)
  3-deoxy-alpha-D-manno-oct-2-ulosonate + CTP = CMP-3-deoxy-beta-D-manno-octulosonate + diphosphate [RHEA:23448]
